One subsystem of EMBL GEMs Thermoanaerobacterium xylanolyticum LX 11, a genome-scale metabolic model of Thermoanaerobacterium xylanolyticum LX 11: 8 reactions and 8 genes.
The model file names no subsystems; reactions are grouped by the subsystem or pathway that their identifiers have in BiGG, VMH, KEGG or MetaCyc, so a group may be only a fragment of its pathway.

1. Aconitase, EC 4.2.1.3
   Citrate ⇌ Isocitrate  (cytosol)
   Genes: WP_013788674.1

2. Aconitase (half-reaction B, Isocitrate hydro-lyase), EC 4.2.1.3
   Cis-Aconitate + H2O ⇌ Isocitrate  (cytosol)
   Genes: WP_013788674.1

3. Isocitrate dehydrogenase (NADP), EC 1.1.1.42
   Isocitrate + NADP+ ⇌ 2-Oxoglutarate + CO2 + NADPH  (cytosol)
   Genes: WP_013788693.1

4. Ferredoxin oxidoreductase
   2-Oxoglutarate + CoA + Ferredoxin (oxidized form 4:2) → CO2 + H+ + Succinyl-CoA + Ferredoxin (reduced form 4:2)  (cytosol)
   Genes: WP_013788995.1 and WP_013788996.1

5. Succinyl-CoA synthetase (ADP-forming), EC 6.2.1.5
   ATP + CoA + Succinate ⇌ ADP + Phosphate + Succinyl-CoA  (cytosol)

6. Aconitase (half-reaction A, Citrate hydro-lyase), EC 4.2.1.3
   Citrate ⇌ Cis-Aconitate + H2O  (cytosol)
   Genes: WP_013788674.1

7. Fumarase, EC 4.2.1.2
   Fumarate + H2O ⇌ L-Malate  (cytosol)
   Genes: WP_013786892.1 and WP_013786893.1

8. Malate dehydrogenase, EC 1.1.1.37
   L-Malate + NAD+ ⇌ H+ + NADH + Oxaloacetate  (cytosol)
   Genes: WP_013788805.1 or WP_013789074.1

Subsystem: Citric Acid Cycle